# O-Antigen nucleotide sugar biosynthesis - Mycolicibacterium smegmatis MC2 155
KEGG pathway msg00541
Organism: Mycolicibacterium smegmatis MC2 155 (Prokaryotes > Bacteria > Actinomycetota > Mycolicibacterium)
Genes are placed on KEGG's reference pathway by orthology. The organism may not use every step.
Class: Metabolism > Glycan biosynthesis and metabolism

The O-antigen is a repetitive glycan polymer with a repeat unit of two to six sugar residues, and comprises the outermost and immunogenic domain of the lipopolysaccharide (map00540). Most of the sugar residues are derived from nucleotide sugars and the genes for their biosynthesis seem to be well conserved among Gram-negative bacterial species. They include UDP-sugars synthesized from Glc-1P via UDP-Glc or from GlcNAc-1P via UDP-GlcNAc, GDP-sugars synthesized from Fru-6P via GDP-Man, and dTDP-sugars and CDP-sugars synthesized from Glc-1P via dTDP-Glc and CDP-Glc, respectively. CMP-sugars are also synthesized from UDP-GlcNAc. The O-antigen nucleotide sugar biosynthesis genes often form gene clusters with glycosyltransferase genes and other processing genes such as for translocation and polymerization.

[dTDP-L-Rha biosynthesis, Glc-1P => dTDP-L-Rha (module M00793, complete in this genome)]
Step 1: D-Glucose 1-phosphate => dTDP-glucose. dTTP + D-Glucose 1-phosphate <=> Diphosphate + dTDP-glucose (R02328, EC 2.7.7.24). Catalysed by glucose-1-phosphate thymidylyltransferase: rmlA (MSMEI_0377), rmlA (MSMEI_5822).
Step 2: dTDP-glucose => dTDP-4-oxo-6-deoxy-D-glucose. dTDP-glucose <=> dTDP-4-oxo-6-deoxy-D-glucose + H2O (R06513, EC 4.2.1.46). Catalysed by dTDP-glucose 4,6-dehydratase: rmlB (MSMEI_1476).
Step 3: dTDP-4-oxo-6-deoxy-D-glucose <=> dTDP-4-dehydro-beta-L-rhamnose (R06514, EC 5.1.3.13). Catalysed by dTDP-4-dehydrorhamnose 3,5-epimerase: rmlC (MSMEI_1475), MSMEI_5815.
Step 4: dTDP-4-dehydro-beta-L-rhamnose => dTDP-L-rhamnose. dTDP-L-rhamnose + NADP+ <=> dTDP-4-dehydro-beta-L-rhamnose + NADPH + H+ (R02777, EC 1.1.1.133). Catalysed by dTDP-4-dehydrorhamnose reductase: rmlD (MSMEI_1782).

[Further reactions]
- UDP-glucose => UDP-glucuronate. UDP-glucose + H2O + 2 NAD+ <=> UDP-glucuronate + 2 NADH + 2 H+ (R00286, EC 1.1.1.22). Catalysed by UDPglucose 6-dehydrogenase: udgA (MSMEI_0663), udgA (MSMEI_5821).
- Sedoheptulose 7-phosphate <=> D-glycero-beta-D-manno-Heptose 7-phosphate (R05645, EC 5.3.1.28). Catalysed by D-sedoheptulose 7-phosphate isomerase: MSMEI_2640.
- D-Glucose 1-phosphate <=> CDP-glucose. CTP + D-Glucose 1-phosphate <=> Diphosphate + CDP-glucose (R00956, EC 2.7.7.33). Catalysed by glucose-1-phosphate cytidylyltransferase: MSMEI_5818.
- UDP-N-acetyl-alpha-D-glucosamine => UDP-N-acetyl-2-amino-2-deoxy-D-glucuronate. UDP-N-acetyl-alpha-D-glucosamine + 2 NAD+ + H2O <=> UDP-N-acetyl-2-amino-2-deoxy-D-glucuronate + 2 NADH + 2 H+ (R00421, EC 1.1.1.136). Catalysed by UDP-N-acetyl-D-glucosamine dehydrogenase: MSMEI_0463.
- Sedoheptulose 7-phosphate <=> D-glycero-alpha-D-manno-Heptose 7-phosphate (R09769, EC 5.3.1.28). Catalysed by D-sedoheptulose 7-phosphate isomerase: MSMEI_2640.
- D-Mannose 1-phosphate <=> GDP-mannose. GTP + D-Mannose 1-phosphate <=> Diphosphate + GDP-mannose (R00885, EC 2.7.7.13). Catalysed by mannose-1-phosphate guanylyltransferase: mpg1 (MSMEI_1784).
- D-Glucose 1-phosphate <=> UDP-glucose. UTP + D-Glucose 1-phosphate <=> Diphosphate + UDP-glucose (R00289, EC 2.7.7.9). Catalysed by UTP--glucose-1-phosphate uridylyltransferase: galU (MSMEI_5321).
- N-Acetyl-alpha-D-glucosamine 1-phosphate => UDP-N-acetyl-alpha-D-glucosamine. UTP + N-Acetyl-alpha-D-glucosamine 1-phosphate <=> Diphosphate + UDP-N-acetyl-alpha-D-glucosamine (R00416, EC 2.7.7.23). Catalysed by bifunctional UDP-N-acetylglucosamine pyrophosphorylase / glucosamine-1-phosphate N-acetyltransferase: glmU (MSMEI_5277).

[Compounds on the reference map, across all species]
UDP-glucose; UDP-N-acetyl-alpha-D-glucosamine; UDP-alpha-D-galactose; D-Fructose 6-phosphate; GDP-mannose; D-Glucose 1-phosphate; CMP-N-acetylneuraminate; UDP-glucuronate; UDP-N-acetyl-D-galactosamine; N-Acetylneuraminate; D-Mannose 6-phosphate; GDP-L-fucose; CDP-glucose; UDP-D-galacturonate; D-Mannose 1-phosphate; N-Acetyl-D-mannosamine; dTDP-4-dehydro-beta-L-rhamnose; dTDP-glucose; UDP-N-acetyl-D-mannosamine; CDP-4-dehydro-6-deoxy-D-glucose; GDP-4-dehydro-6-deoxy-D-mannose; CDP-abequose; UDP-L-iduronate; GDP-6-deoxy-D-talose; GDP-6-deoxy-D-mannose; dTDP-6-deoxy-beta-L-talose; dTDP-L-rhamnose; CDP-3,6-dideoxy-D-glucose; CDP-3,6-dideoxy-D-mannose; UDP-alpha-D-galactofuranose; dTDP-4-amino-4,6-dideoxy-D-glucose; CDP-4-dehydro-3,6-dideoxy-D-glucose; dTDP-4-amino-4,6-dideoxy-D-galactose; N-Acetyl-alpha-D-glucosamine 1-phosphate; UDP-N-acetyl-2-amino-2-deoxy-D-glucuronate; UDP-2-acetamido-4-dehydro-2,6-dideoxyglucose; UDP-2-acetamido-4-amino-2,4,6-trideoxy-alpha-D-glucose; dTDP-4-acetamido-4,6-dideoxy-D-glucose; UDP-N-acetyl-D-mannosaminouronate; dTDP-D-fucose; dTDP-4-oxo-6-deoxy-D-glucose; dTDP-3-oxo-6-deoxy-D-glucose; dTDP-3-amino-3,6-dideoxy-D-glucose; UDP-N-acetyl-D-galactosaminuronic acid; CDP-4-dehydro-3,6-dideoxy-D-glucose epimer; CDP-ascarylose; UDP-2,3-diacetamido-2,3-dideoxy-alpha-D-glucuronate; UDP-2,3-diacetamido-2,3-dideoxy-alpha-D-mannuronate; UDP-2-acetamido-2,6-dideoxy-beta-L-arabino-hexos-4-ulose; dTDP-3-amino-3,6-dideoxy-alpha-D-galactopyranose; dTDP-3-dehydro-6-deoxy-alpha-D-galactopyranose; UDP-4-amino-4,6-dideoxy-N-acetyl-beta-L-altrosamine; UDP-2,4-bis(acetamido)-2,4,6-trideoxy-beta-L-altropyranose; 2,4-Bis(acetamido)-2,4,6-trideoxy-beta-L-altropyranose; Pseudaminic acid; CMP-pseudaminic acid; dTDP-3-acetamido-3,6-dideoxy-alpha-D-galactopyranose; UDP-2-acetamido-3-amino-2,3-dideoxy-alpha-D-glucuronate; UDP-2-acetamido-2-deoxy-alpha-D-ribo-hex-3-uluronate; dTDP-4-acetamido-4,6-dideoxy-alpha-D-galactose; GDP-4-dehydro-3,6-dideoxy-alpha-D-mannose; GDP-beta-L-colitose; GDP-4-amino-4,6-dideoxy-alpha-D-mannose; GDP-4-acetamido-4,6-dideoxy-alpha-D-mannose; dTDP-alpha-D-fucofuranose; UDP-2-acetamido-2,6-dideoxy-beta-L-talose; UDP-2-acetamido-2,6-dideoxy-beta-L-lyxo-4-hexulose; UDP-N-acetyl-beta-L-fucosamine; UDP-2-acetamido-2-deoxy-alpha-D-galacturonamide; UDP-2,3-dideoxy-2-acetamido-3-acetamidino-alpha-D-mannuronic acid; UDP-2-acetamido-4-(D-alanylamino)-2,4,6-trideoxy-alpha-D-glucopyranose; UDP-2-acetamido-4-(D-alanylamino)-2,4,6-trideoxy-alpha-D-mannopyranose; 2-Acetamido-4-(D-alanylamino)-2,4,6-trideoxy-D-mannopyranose; 5-N-Acetyl-7-N-(D-alanyl)-legionaminic acid; CMP-5-N-acetyl-7-N-(D-alanyl)-legionaminic acid; UDP-2,4-diacetamido-2,4,6-trideoxy-beta-L-idose; UDP-2,4-diacetamido-2,4,6-trideoxy-beta-L-gulose; 2,4-Diacetamido-2,4,6-trideoxy-beta-L-gulose; 5,7-Diacetamido-3,5,7,9-tetradeoxy-L-glycero-D-galacto-non-2-ulosonic acid; CMP-5,7-diacetamido-3,5,7,9-tetradeoxy-L-glycero-D-galacto-non-2-ulosonic acid; dTDP-3-acetamido-3,6-dideoxy-alpha-D-glucose; UDP-2-acetamido-2,6-dideoxy-beta-L-mannose; UDP-2-acetamido-2,6-dideoxy-beta-L-glucose; UDP-2-acetamido-2,6-dideoxy-alpha-D-galactose; UDP-2-acetamido-2,6-dideoxy-alpha-D-glucose; UDP-2,6-dideoxy-2-acetamidino-beta-L-galactose; UDP-4-amino-4,6-dideoxy-N-acetyl-beta-L-idosamine; GDP-N-formyl-alpha-D-perosamine; UDP-2-acetamido-4-amino-2,4,6-trideoxy-D-galactose; UDP-2-acetamido-2-deoxy-L-altruronic acid

[Modules complete in this genome]
- dTDP-L-Rha biosynthesis, Glc-1P => dTDP-L-Rha (M00793)

[Related pathways]
- Amino sugar and nucleotide sugar metabolism
